A KEGG organism pathway
Organism: Brachyspira intermedia (Prokaryotes > Bacteria > Spirochaetota > Brachyspira)
The steps and any description are KEGG's general ones. This genome's genes are matched to them by orthology.

[Reaction sequence 1]
1. D-Glucuronate <=> D-Fructuronate (R01482, EC 5.3.1.12). Catalysed by glucuronate isomerase: uxaC (Bint_2442).
2. D-Fructuronate <=> D-Mannonate. D-Mannonate + NAD+ <=> D-Fructuronate + NADH + H+ (R02454, EC 1.1.1.57). Catalysed by fructuronate reductase: mtlD2 (Bint_2440).
3. D-Mannonate <=> 2-Dehydro-3-deoxy-D-gluconate. D-Mannonate <=> 2-Dehydro-3-deoxy-D-gluconate + H2O (R05606, EC 4.2.1.8). Catalysed by mannonate dehydratase: uxuA (Bint_2441).
4. 2-Dehydro-3-deoxy-D-gluconate <=> 2-Dehydro-3-deoxy-6-phospho-D-gluconate. ATP + 2-Dehydro-3-deoxy-D-gluconate <=> ADP + 2-Dehydro-3-deoxy-6-phospho-D-gluconate (R01541, EC 2.7.1.45). Catalysed by 2-dehydro-3-deoxygluconokinase: kdgK (Bint_1392).
5. 2-Dehydro-3-deoxy-6-phospho-D-gluconate <=> Pyruvate + D-Glyceraldehyde 3-phosphate. 2-Dehydro-3-deoxy-6-phospho-D-gluconate <=> D-Glyceraldehyde 3-phosphate + Pyruvate (R05605, EC 4.1.2.14). Catalysed by 2-dehydro-3-deoxyphosphogluconate aldolase / (4S)-4-hydroxy-2-oxoglutarate aldolase: eda (Bint_2443).

[Further reactions]
  UDP-glucose <=> UDP-glucuronate. UDP-glucose + H2O + 2 NAD+ <=> UDP-glucuronate + 2 NADH + 2 H+ (R00286, EC 1.1.1.22). Catalysed by UDPglucose 6-dehydrogenase: ugd (Bint_0767).
  beta-D-Glucuronoside => D-Glucuronate. H2O + beta-D-Glucuronoside <=> D-Glucuronate + Alcohol (R01478, EC 3.2.1.31). Catalysed by beta-glucuronidase: uidA (Bint_2438).
  D-Xylulose <=> D-Xylulose 5-phosphate. ATP + D-Xylulose <=> ADP + D-Xylulose 5-phosphate (R01639, EC 2.7.1.17). Catalysed by xylulokinase: Bint_1050, xylB (Bint_2642).
  D-Galacturonate <=> D-Tagaturonate (R01983, EC 5.3.1.12). Catalysed by glucuronate isomerase: uxaC.
  L-Xylulose <=> L-Xylulose 1-phosphate. ATP + L-Xylulose <=> ADP + L-Xylulose 1-phosphate (R01902, EC 2.7.1.5). Catalysed by rhamnulokinase: Bint_1820.
  D-Xylose <=> D-Xylulose (R01432, EC 5.3.1.5). Catalysed by xylose isomerase: Bint_1052.
  4-Deoxy-L-threo-hex-4-enopyranuronate <=> 5-Dehydro-4-deoxy-D-glucuronate (R13196, EC 4.2.99.25). Catalysed by unsaturated pyranuronate lyase: Bint_0332.
  D-Ribulose 5-phosphate <=> D-Xylulose 5-phosphate (R01529, EC 5.1.3.1). Catalysed by ribulose-phosphate 3-epimerase: rpe (Bint_0890).
  D-Arabinose <=> D-Ribulose (R01577, EC 5.3.1.3). Catalysed by L-fucose/D-arabinose isomerase: Bint_1824.
  D-Ribulose 1-phosphate <=> Glycerone phosphate + Glycolaldehyde (R12696, EC 4.1.2.17). Catalysed by L-fuculose-phosphate aldolase: fucA (Bint_1819).

This pathway is Pentose and glucuronate interconversions - Brachyspira intermedia.
KEGG pathway bip00040
Class: Metabolism > Carbohydrate metabolism

[Modules complete in this genome]
  Glucuronate degradation, glucuronate => pyruvate + glyceraldehyde-3P (M00061)
